Regulation of seed germination and coleoptile growth under submergence and normal gravity environment

Organism: Oryza longistaminata
Source: Plant Reactome R-OLO-9826782; GO: gravitropism (GO:0009630)

Inferred computationally, by protein orthology, from the curated rice pathway; names of forms and residue numbers follow that pathway's proteins.

Part of: Gravitropism under normal or artificial gravity environments

Steps (the source gives no order; links and order are inferred where one step's product is used by another):

Step 1: Expression of OSH1
Outputs: KN539211.1_FG011
Location: nucleoplasm
Leads to: step 7

Step 2: Expression of OSH15
Outputs: OSH15 (KN539656.1_FG010)
Location: nucleoplasm
Leads to: step 7

Step 3: Expression of OSNAC1
Outputs: KN539264.1_FG008
Location: nucleoplasm
Leads to: step 11

Step 4: Expression of OSWRKY1
Outputs: KN539478.1_FG004
Location: nucleoplasm
Leads to: step 7

Step 5: Expression of OSWRKY24
Outputs: KN538995.1_FG023
Location: nucleoplasm
Leads to: step 9

Step 6: Expression of OSWRKY71
Outputs: KN541482.1_FG001
Location: nucleoplasm
Leads to: step 7

Step 7: Expression of OSH71
Outputs: Homologues of OSH71
Location: nucleoplasm
Activated by: KN539211.1_FG011 | KN539478.1_FG004 | KN539483.1_FG006 | KN541482.1_FG001 | OSH15 (KN539656.1_FG010) | Homologues of OSH71
Where:
  Homologues of OSH71 = any of OSH71 (KN538863.1_FG003), OSH71 (KN539136.1_FG013)

Step 8: Expression of OSWRKY70
Outputs: KN539432.1_FG013
Location: nucleoplasm
Leads to: step 9

Step 9: Expression of OSWRKY31
Outputs: KN538686.1_FG092
Location: nucleoplasm
Activated by: KN538995.1_FG023 | KN538686.1_FG092 | KN539432.1_FG013

Step 10: Expression of NAC77
Outputs: NAC77 (KN542178.1_FG002)
Location: nucleoplasm
Leads to: step 11

Step 11: Expression of OSJAZ3
Outputs: OSJAZ3 (KN539688.1_FG001)
Location: nucleoplasm
Activated by: KN539264.1_FG008 | NAC77 (KN542178.1_FG002)

Step 12: Expression of OsJMJ-C4
Outputs: KN538711.1_FG007
Location: nucleoplasm

Step 13: Expression of DCA1
Outputs: KN538940.1_FG004
Location: nucleoplasm

Step 14: Expression of Os01g0159300
Outputs: KN541553.1_FG002
Location: nucleoplasm

Step 15: Expression of Os03g0622100
Outputs: Os03g0622100 (KN539105.1_FG007)
Location: nucleoplasm

Step 16: Expression of Os05g0589400
Outputs: KN538725.1_FG066
Location: nucleoplasm

Step 17: Expression of Os12g0113700
Outputs: KN542768.1_FG002
Location: nucleoplasm

Step 18: Expression of NH5
Outputs: NH5 (AMDW01040620.1_FG001)
Location: nucleoplasm

Step 19: Expression of OSCOL16
Outputs: KN539744.1_FG002
Location: nucleoplasm

Step 20: Expression of OSMYB61
Outputs: KN539171.1_FG007
Location: nucleoplasm

Step 21: Expression of HOX12
Outputs: HOX12/ OsGT1 (KN540295.1_FG004)
Location: nucleoplasm

Step 22: Expression of OSMPH1
Outputs: OSMPH1 (KN539341.1_FG003)
Location: nucleoplasm

Step 23: Expression of OsbHLH96
Outputs: KN538733.1_FG096
Location: nucleoplasm

Step 24: Expression of OsYABBY6
Outputs: OsYABBY6 (KN538757.1_FG005)
Location: nucleoplasm

Step 25: Expression of OSERF104
Outputs: KN539396.1_FG009
Location: nucleoplasm
Activated by: KN539396.1_FG009

Genes (27): AMDW01040620.1_FG001, KN538686.1_FG092, KN538711.1_FG007, KN538725.1_FG066, KN538733.1_FG096, KN538757.1_FG005, KN538863.1_FG003, KN538940.1_FG004, KN538995.1_FG023, KN539105.1_FG007, KN539136.1_FG013, KN539171.1_FG007, KN539211.1_FG011, KN539264.1_FG008, KN539341.1_FG003, KN539396.1_FG009, KN539432.1_FG013, KN539478.1_FG004, KN539483.1_FG006, KN539656.1_FG010, KN539688.1_FG001, KN539744.1_FG002, KN540295.1_FG004, KN541482.1_FG001, KN541553.1_FG002, KN542178.1_FG002, KN542768.1_FG002